A KEGG organism pathway
Organism: Candidatus Blochmannia vicinus (nom. nud.) (Prokaryotes > Bacteria > Enterobacteria > Blochmanniella)
Genes are placed on KEGG's reference pathway by orthology. The organism may not use every step.

Reaction sequence 1
Step 1: Phosphoenolpyruvate + D-Erythrose 4-phosphate => 2-Dehydro-3-deoxy-D-arabino-heptonate 7-phosphate. Phosphoenolpyruvate + D-Erythrose 4-phosphate + H2O <=> 2-Dehydro-3-deoxy-D-arabino-heptonate 7-phosphate + Orthophosphate (R01826, EC 2.5.1.54). Catalysed by 3-deoxy-7-phosphoheptulonate synthase: M9408_02480.
Step 2: 2-Dehydro-3-deoxy-D-arabino-heptonate 7-phosphate => 3-Dehydroquinate. 2-Dehydro-3-deoxy-D-arabino-heptonate 7-phosphate <=> 3-Dehydroquinate + Orthophosphate (R03083, EC 4.2.3.4). Catalysed by 3-dehydroquinate synthase: aroB (M9408_01225).
Step 3: 3-Dehydroquinate <=> 3-Dehydroshikimate. 3-Dehydroquinate <=> 3-Dehydroshikimate + H2O (R03084, EC 4.2.1.10). Catalysed by 3-dehydroquinate dehydratase II: aroQ (M9408_03075).
Step 4: 3-Dehydroshikimate <=> Shikimate. Shikimate + NADP+ <=> 3-Dehydroshikimate + NADPH + H+ (R02413, EC 1.1.1.25). Catalysed by shikimate dehydrogenase: aroE (M9408_02705).
Step 5: Shikimate => Shikimate 3-phosphate. ATP + Shikimate <=> ADP + Shikimate 3-phosphate (R02412, EC 2.7.1.71). Catalysed by shikimate kinase: aroK (M9408_01230).
Step 6: Shikimate 3-phosphate <=> 5-O-(1-Carboxyvinyl)-3-phosphoshikimate. Phosphoenolpyruvate + Shikimate 3-phosphate <=> Orthophosphate + 5-O-(1-Carboxyvinyl)-3-phosphoshikimate (R03460, EC 2.5.1.19). Catalysed by 3-phosphoshikimate 1-carboxyvinyltransferase: aroA (M9408_00240).
Step 7: 5-O-(1-Carboxyvinyl)-3-phosphoshikimate => Chorismate. 5-O-(1-Carboxyvinyl)-3-phosphoshikimate <=> Chorismate + Orthophosphate (R01714, EC 4.2.3.5). Catalysed by chorismate synthase: aroC (M9408_00855).

Reaction sequence 2
Step 1: Chorismate => Anthranilate. Chorismate + Ammonia <=> Anthranilate + Pyruvate + H2O (R00985, EC 4.1.3.27). Catalysed by anthranilate synthase component I: M9408_00465; anthranilate synthase component II: M9408_00470. Alternatively: Chorismate + L-Glutamine <=> Anthranilate + Pyruvate + L-Glutamate (R00986, EC 4.1.3.27). Catalysed by anthranilate synthase component I: M9408_00465; anthranilate synthase component II: M9408_00470.
Step 2: Anthranilate <=> N-(5-Phospho-D-ribosyl)anthranilate. N-(5-Phospho-D-ribosyl)anthranilate + Diphosphate <=> Anthranilate + 5-Phospho-alpha-D-ribose 1-diphosphate (R01073, EC 2.4.2.18). Catalysed by anthranilate phosphoribosyltransferase: trpD (M9408_00475).
Step 3: N-(5-Phospho-D-ribosyl)anthranilate <=> 1-(2-Carboxyphenylamino)-1-deoxy-D-ribulose 5-phosphate (R03509, EC 5.3.1.24). Catalysed by indole-3-glycerol phosphate synthase / phosphoribosylanthranilate isomerase: trpCF (M9408_00480).
Step 4: 1-(2-Carboxyphenylamino)-1-deoxy-D-ribulose 5-phosphate <=> Indoleglycerol phosphate. 1-(2-Carboxyphenylamino)-1-deoxy-D-ribulose 5-phosphate <=> Indoleglycerol phosphate + CO2 + H2O (R03508, EC 4.1.1.48). Catalysed by indole-3-glycerol phosphate synthase / phosphoribosylanthranilate isomerase: trpCF.
Step 5: Indoleglycerol phosphate <=> L-Tryptophan. L-Serine + Indoleglycerol phosphate <=> L-Tryptophan + D-Glyceraldehyde 3-phosphate + H2O (R02722, EC 4.2.1.20). Catalysed by tryptophan synthase alpha chain: trpA (M9408_00490); tryptophan synthase beta chain: trpB (M9408_00485).

Reaction sequence 3
Step 1: Chorismate <=> Prephenate (R01715, EC 5.4.99.5). Catalysed by chorismate mutase / prephenate dehydratase: M9408_02490; chorismate mutase / prephenate dehydrogenase: tyrA (M9408_02485).
Step 2: Prephenate => Phenylpyruvate. Prephenate <=> Phenylpyruvate + H2O + CO2 (R01373, EC 4.2.1.51). Catalysed by chorismate mutase / prephenate dehydratase: M9408_02490.
Step 3: Phenylpyruvate <=> L-Phenylalanine. L-Phenylalanine + 2-Oxoglutarate <=> Phenylpyruvate + L-Glutamate (R00694, EC 2.6.1.1, 2.6.1.9). Catalysed by aspartate aminotransferase: M9408_00445; histidinol-phosphate aminotransferase: hisC (M9408_00670).

Reaction sequence 4
Step 1: Chorismate <=> Prephenate. Reaction R01715 (M9408_02490, tyrA), as in step 1 of reaction sequence 3.
Step 2: Prephenate <=> 3-(4-Hydroxyphenyl)pyruvate. Prephenate + NAD+ <=> 3-(4-Hydroxyphenyl)pyruvate + CO2 + NADH + H+ (R01728, EC 1.3.1.12). Catalysed by chorismate mutase / prephenate dehydrogenase: tyrA.
Step 3: 3-(4-Hydroxyphenyl)pyruvate <=> L-Tyrosine. L-Tyrosine + 2-Oxoglutarate <=> 3-(4-Hydroxyphenyl)pyruvate + L-Glutamate (R00734, EC 2.6.1.1, 2.6.1.9). Catalysed by aspartate aminotransferase: M9408_00445; histidinol-phosphate aminotransferase: hisC.

Further reactions
* L-Arogenate => L-Phenylalanine. L-Arogenate <=> L-Phenylalanine + H2O + CO2 (R00691, EC 4.2.1.51). Catalysed by chorismate mutase / prephenate dehydratase: M9408_02490.
* Indoleglycerol phosphate <=> Indole. Indoleglycerol phosphate <=> Indole + D-Glyceraldehyde 3-phosphate (R02340, EC 4.2.1.20). Catalysed by tryptophan synthase alpha chain: trpA; tryptophan synthase beta chain: trpB.
* Indole => L-Tryptophan. L-Serine + Indole <=> L-Tryptophan + H2O (R00674, EC 4.2.1.20). Catalysed by tryptophan synthase alpha chain: trpA; tryptophan synthase beta chain: trpB.

This pathway is Phenylalanine, tyrosine and tryptophan biosynthesis - Candidatus Blochmannia vicinus (nom. nud.).
KEGG pathway bvx00400
Class: Metabolism > Amino acid metabolism

Modules complete in this genome
* Shikimate pathway, phosphoenolpyruvate + erythrose-4P => chorismate (M00022)
* Tryptophan biosynthesis, chorismate => tryptophan (M00023)
